A KEGG organism pathway
Organism: Tautonia plasticadhaerens (Prokaryotes > Bacteria > Planctomycetota > Tautonia)
Projected from a reference pathway through KEGG orthologs, so not all of it need apply to this organism.

## Reaction sequence 1
(1) D-Fructose 6-phosphate <=> D-Mannose 6-phosphate. D-Mannose 6-phosphate <=> D-Fructose 6-phosphate (R00772, EC 5.3.1.8). Catalysed by mannose-6-phosphate isomerase: gmuF (ElP_22010).
(2) D-Mannose 6-phosphate <=> D-Mannose 1-phosphate (R01818, EC 5.4.2.8). Catalysed by phosphomannomutase: glmM (ElP_61580).
(3) D-Mannose 1-phosphate <=> GDP-mannose. GTP + D-Mannose 1-phosphate <=> Diphosphate + GDP-mannose (R00885, EC 2.7.7.13). Catalysed by mannose-1-phosphate guanylyltransferase: manC (ElP_46380).

## Reaction sequence 2
(1) UDP-glucose => UDP-glucuronate. UDP-glucose + H2O + 2 NAD+ <=> UDP-glucuronate + 2 NADH + 2 H+ (R00286, EC 1.1.1.22). Catalysed by UDPglucose 6-dehydrogenase: tuaD (ElP_53100).
(2) UDP-glucuronate <=> UDP-D-galacturonate (R01385, EC 5.1.3.6). Catalysed by UDP-glucuronate 4-epimerase: ElP_58250.

## Reaction sequence 3 (genes listed for only part of it)
(1) D-Fructose 6-phosphate => D-Glucosamine 6-phosphate. L-Glutamine + D-Fructose 6-phosphate <=> L-Glutamate + D-Glucosamine 6-phosphate (R00768, EC 2.6.1.16). Catalysed by glutamine---fructose-6-phosphate transaminase (isomerizing): glmS (ElP_14030).
(2) D-Glucosamine 6-phosphate <=> alpha-D-Glucosamine 1-phosphate. Reaction R02060. No gene is listed for this step.
(3) alpha-D-Glucosamine 1-phosphate => N-Acetyl-alpha-D-glucosamine 1-phosphate. Acetyl-CoA + alpha-D-Glucosamine 1-phosphate <=> CoA + N-Acetyl-alpha-D-glucosamine 1-phosphate (R05332, EC 2.3.1.157). Catalysed by bifunctional UDP-N-acetylglucosamine pyrophosphorylase / glucosamine-1-phosphate N-acetyltransferase: glmU (ElP_10620).
(4) N-Acetyl-alpha-D-glucosamine 1-phosphate => UDP-N-acetyl-alpha-D-glucosamine. UTP + N-Acetyl-alpha-D-glucosamine 1-phosphate <=> Diphosphate + UDP-N-acetyl-alpha-D-glucosamine (R00416, EC 2.7.7.23). Catalysed by UDP-N-acetylglucosamine/UDP-N-acetylgalactosamine diphosphorylase: ElP_46410; bifunctional UDP-N-acetylglucosamine pyrophosphorylase / glucosamine-1-phosphate N-acetyltransferase: glmU.
(5) UDP-N-acetyl-alpha-D-glucosamine => UDP-N-acetyl-3-(1-carboxyvinyl)-D-glucosamine. Reaction R00660. No gene is listed for this step.
(6) UDP-N-acetyl-3-(1-carboxyvinyl)-D-glucosamine => UDP-N-acetylmuramate. UDP-N-acetylmuramate + NAD+ <=> UDP-N-acetyl-3-(1-carboxyvinyl)-D-glucosamine + NADH + H+ (R03191, EC 1.3.1.98). Catalysed by UDP-N-acetylmuramate dehydrogenase: murB (ElP_50080). Alternatively: UDP-N-acetylmuramate + NADP+ <=> UDP-N-acetyl-3-(1-carboxyvinyl)-D-glucosamine + NADPH + H+ (R03192, EC 1.3.1.98). Catalysed by UDP-N-acetylmuramate dehydrogenase: murB.

## Reaction sequence 4 (genes listed for only part of it)
(1) alpha-D-Glucose => alpha-D-Glucose 6-phosphate. ATP + alpha-D-Glucose <=> ADP + alpha-D-Glucose 6-phosphate (R01786, EC 2.7.1.2). Catalysed by glucokinase: glcK_1 (ElP_38450), glcK_2 (ElP_46520), glcK_3 (ElP_50030), glkA (ElP_51590).
(2) alpha-D-Glucose 6-phosphate <=> D-Glucose 1-phosphate. Reaction R00959. No gene is listed for this step.
(3) D-Glucose 1-phosphate <=> UDP-glucose. UTP + D-Glucose 1-phosphate <=> Diphosphate + UDP-glucose (R00289, EC 2.7.7.9). Catalysed by UTP--glucose-1-phosphate uridylyltransferase: gtaB (ElP_51670).

## Further reactions
- N-Acetyl-alpha-D-galactosamine 1-phosphate <=> UDP-N-acetyl-D-galactosamine. UTP + N-Acetyl-alpha-D-galactosamine 1-phosphate <=> Diphosphate + UDP-N-acetyl-D-galactosamine (R10183, EC 2.7.7.83). Catalysed by UDP-N-acetylglucosamine/UDP-N-acetylgalactosamine diphosphorylase: ElP_46410.
- alpha-D-Galactose => alpha-D-Galactose 1-phosphate. ATP + alpha-D-Galactose <=> ADP + alpha-D-Galactose 1-phosphate (R01092, EC 2.7.1.6). Catalysed by galactokinase: galK (ElP_00780).
- UDP-glucose <=> UDP-alpha-D-galactose (R00291, EC 5.1.3.2). Catalysed by UDP-glucose 4-epimerase: galE_1 (ElP_75830), galE_2 (ElP_76070).
- D-Glucosamine 6-phosphate => D-Fructose 6-phosphate. D-Glucosamine 6-phosphate + H2O <=> D-Fructose 6-phosphate + Ammonia (R00765, EC 3.5.99.6). Catalysed by glucosamine-6-phosphate deaminase: nagB_1 (ElP_31650), nagB_2 (ElP_60860), nagB_3 (ElP_62620).
- UDP-N-acetyl-alpha-D-glucosamine <=> UDP-N-acetyl-D-mannosamine (R00420, EC 5.1.3.14). Catalysed by UDP-N-acetylglucosamine 2-epimerase (non-hydrolysing): wecB (ElP_21740).
- N-Acetyl-D-glucosamine 6-phosphate => D-Glucosamine 6-phosphate. N-Acetyl-D-glucosamine 6-phosphate + H2O <=> D-Glucosamine 6-phosphate + Acetate (R02059, EC 3.5.1.25). Catalysed by N-acetylglucosamine-6-phosphate deacetylase: nagA (ElP_02540).
- N-Acetylmuramic acid 6-phosphate <=> N-Acetyl-D-glucosamine 6-phosphate. (R)-Lactate + N-Acetyl-D-glucosamine 6-phosphate <=> N-Acetylmuramic acid 6-phosphate + H2O (R08555, EC 4.2.1.126). Catalysed by N-acetylmuramic acid 6-phosphate etherase: murQ (ElP_14680).
- alpha-D-Glucose 6-phosphate <=> beta-D-Fructose 6-phosphate (R02740, EC 5.3.1.9). Catalysed by glucose-6-phosphate isomerase: pgi (ElP_58480).
- alpha-D-Glucose 6-phosphate <=> D-Fructose 6-phosphate (R13199, EC 5.3.1.9). Catalysed by glucose-6-phosphate isomerase: pgi.
- D-Glucose 1-phosphate <=> ADP-glucose. ATP + D-Glucose 1-phosphate <=> Diphosphate + ADP-glucose (R00948, EC 2.7.7.27). Catalysed by glucose-1-phosphate adenylyltransferase: glgC_1 (ElP_03950), glgC_2 (ElP_69970).
- D-Glucose 1-phosphate <=> CDP-glucose. CTP + D-Glucose 1-phosphate <=> Diphosphate + CDP-glucose (R00956, EC 2.7.7.33). Catalysed by glucose-1-phosphate cytidylyltransferase: rfbF (ElP_33790).
- D-Glucose 1-phosphate => dTDP-glucose. dTTP + D-Glucose 1-phosphate <=> Diphosphate + dTDP-glucose (R02328, EC 2.7.7.24). Catalysed by glucose-1-phosphate thymidylyltransferase: rmlA1 (ElP_09520).
- UDP-glucose => UDP-6-sulfoquinovose. UDP-glucose + Sulfite <=> UDP-6-sulfoquinovose + H2O (R05775, EC 3.13.1.1). Catalysed by UDP-sulfoquinovose synthase: galE_2 (ElP_61020).
- D-Fructose => D-Fructose 6-phosphate. ATP + D-Fructose <=> ADP + D-Fructose 6-phosphate (R00760, EC 2.7.1.4). Catalysed by fructokinase: iolC (ElP_61700).

The pathway described above: Amino sugar and nucleotide sugar metabolism - Tautonia plasticadhaerens
KEGG pathway tpla00520
Class: Metabolism > Glycan biosynthesis and metabolism

## Modules complete in this genome
- UDP-GlcA/GalA biosynthesis, UDP-Glc => UDP-GlcA => UDP-GalA (M00999)
- GDP-Man biosynthesis, Fru-6P => GDP-Man (M01000)
